L-arginine biosynthesis I (via L-ornithine)

Organism: Aquilegia coerulea
Source: AcoeruleaCyc enzyme list, placed on PMN pathways by enzyme name (computationally predicted pathway/genome database)

Identifier: ARGSYN-PWY
Pathway class: L-arginine Biosynthesis
Sub-pathways: L-ornithine biosynthesis I
Linked pathways: L-glutamate -> L-glutamate Biosynthesis; L-aspartate -> L-aspartate biosynthesis
Evidence in the reference record: computational

Summary (from the reference record of this pathway):
In bacteria, fungi and plants, arginine is synthesized from ornithine. Ornithine can be formed either from the liner pathway (depicted here), or from the cyclic pathway (arginine biosynthesis II (acetyl cycle)). In the linear pathway, acetylornithine deacetylase (NAOD) is required for releasing ornithine from acetylornithine. NAOD activity has not been reported in plants. In the cyclic pathway, acetylornithine:N-acetylglutamate actyltransferase is required for releasing ornithine from acetylornithine. Arabidopsis homologs have been identified for catalyzing each of the steps in arginine biosynthesis. Yet, none has been demonstrated with enzyme activity experimentally.

Steps:
1. 2 ATP + L-glutamine + hydrogen carbonate + H2O => L-glutamate + carbamoyl phosphate + 2 ADP + phosphate + 2 H+ (EC 6.3.5.5; CARBPSYN-RXN)
   enzyme: carbamoyl phosphate synthetase, encoded by Aqcoe5G246200, Aqcoe7G106200, Aqcoe7G107100, Aqcoe1G076500
[L-ornithine biosynthesis I]
2. acetyl-CoA + L-glutamate => N-acetyl-L-glutamate + coenzyme A + H+ (EC 2.3.1.1; N-ACETYLTRANSFER-RXN)
   enzyme: N-acetylglutamate synthase, encoded by Aqcoe2G180100, Aqcoe5G104000, Aqcoe6G275600, Aqcoe7G172200, Aqcoe7G172100
3. N-acetyl-L-glutamate + ATP => N-acetylglutamyl-phosphate + ADP (EC 2.7.2.8; ACETYLGLUTKIN-RXN)
   enzyme: acetylglutamate kinase, encoded by Aqcoe5G283700, Aqcoe6G139000, Aqcoe7G322500
4. H+ + N-acetylglutamyl-phosphate + NADPH => N-acetyl-L-glutamate 5-semialdehyde + NADP+ + phosphate (EC 1.2.1.38; N-ACETYLGLUTPREDUCT-RXN)
   enzyme: N-acetylglutamylphosphate reductase, encoded by Aqcoe5G172700
5. L-glutamate + N-acetyl-L-glutamate 5-semialdehyde <=> N-acetyl-L-ornithine + 2-oxoglutarate (EC 2.6.1.11; ACETYLORNTRANSAM-RXN)
   enzyme: N-acetylornithine aminotransferase, encoded by Aqcoe1G261700, Aqcoe1G216900, Aqcoe1G217300
6. N-acetyl-L-ornithine + H2O => L-ornithine + acetate (EC 3.5.1.16; ACETYLORNDEACET-RXN)
   enzyme: acetylornithine deacetylase, encoded by Aqcoe3G231700
7. L-ornithine + carbamoyl phosphate <=> H+ + L-citrulline + phosphate (EC 2.1.3.3; ORNCARBAMTRANSFER-RXN)
   enzyme: ornithine carbamoyltransferase, encoded by Aqcoe5G232000
   follows step 1
8. L-aspartate + L-citrulline + ATP => H+ + L-arginino-succinate + diphosphate + AMP (EC 6.3.4.5; ARGSUCCINSYN-RXN)
   enzyme: argininosuccinate synthase, encoded by Aqcoe1G227400, Aqcoe6G297500, Aqcoe7G415300, Aqcoe1G226600
9. L-arginino-succinate => L-arginine + fumarate (EC 4.3.2.1; ARGSUCCINLYA-RXN)
   enzyme: argininosuccinate lyase, encoded by Aqcoe6G093400

Genes (23): Aqcoe5G246200, Aqcoe7G106200, Aqcoe7G107100, Aqcoe1G076500, Aqcoe2G180100, Aqcoe5G104000, Aqcoe6G275600, Aqcoe7G172200, Aqcoe7G172100, Aqcoe5G283700, Aqcoe6G139000, Aqcoe7G322500, Aqcoe5G172700, Aqcoe1G261700, Aqcoe1G216900, Aqcoe1G217300, Aqcoe3G231700, Aqcoe5G232000, Aqcoe1G227400, Aqcoe6G297500, Aqcoe7G415300, Aqcoe1G226600, Aqcoe6G093400
